Valine, leucine, and isoleucine metabolism in Pseudomonas oleovorans MOIL14HWK12
Subsystem of AGORA2 Pseudomonas oleovorans MOIL14HWK12, a genome-scale metabolic model of Pseudomonas oleovorans MOIL14HWK12, version 2.01. It holds 42 reactions and 40 genes.
Reactions are grouped by the subsystem they have in other AGORA2 strains.

- (R)-2,3-Dihydroxy-3-methylpentanoate + NADP+ ⇌ (R)-3-Hydroxy-3-methyl-2-oxopentanoate + H+ + NADPH in the cytoplasm. (R)-2,3-Dihydroxy-3-methylpentanoate:NADP+ oxidoreductase (EC 1.1.1.86), encoded by g.206609.CDS.1154 or g.206609.CDS.1154.
- (S)-2-Aceto-2-hydroxybutanoate ⇌ (R)-3-Hydroxy-3-methyl-2-oxopentanoate in the cytoplasm. (S)-2-Aceto-2-hydroxybutanoate isomerase (EC 1.1.1.86, 5.4.99.3), encoded by g.206609.CDS.1154 or g.206609.CDS.1154.
- 2-methylbutanoyl-CoA(4-) + dihydrolipoamide ⇌ S-(2-Methylbutanoyl)-dihydrolipoamide + CoA in the cytoplasm. (S)-2-methylbutanoyl-CoA:enzyme N6-(dihydrolipoyl)lysine S-(2-methylbutanoyl)transferase (EC 2.3.1.168), encoded by g.206609.CDS.4593.
- dihydrolipoamide + Isovaleryl-CoA ⇌ S-(2-Methylbutanoyl)-dihydrolipoamide + CoA in the cytoplasm. 3-methylbutanoyl-CoA:enzyme N6-(dihydrolipoyl)lysine (EC 2.3.1.168), encoded by g.206609.CDS.4593.
- 2-Methyl-1-hydroxybutyl-TPP + lipoamide ⇌ S-(2-Methylbutanoyl)-dihydrolipoamide + Thiamine diphosphate in the cytoplasm. LPAMMBT2 (EC 1.2.4.4), encoded by g.206609.CDS.3942 and g.206609.CDS.4204.
- 3-methyl-2-oxobutanoate + H+ + Thiamine diphosphate → 2-Methyl-1-hydroxypropyl-TPP + CO2 in the cytoplasm. Branched-chain alpha-keto acid dehydrogenase, E1 component, beta subunit (EC 1.2.4.4), encoded by g.206609.CDS.4204 and g.206609.CDS.3942.
- 2-Methyl-1-hydroxypropyl-TPP + lipoamide ⇌ S-(2-Methylpropanoyl)-dihydrolipoamide + Thiamine diphosphate in the cytoplasm. LPAMMPT (EC 1.2.4.4), encoded by g.206609.CDS.3942 and g.206609.CDS.4204.
- dihydrolipoamide + isobutyryl-CoA(4-) ⇌ S-(2-Methylpropanoyl)-dihydrolipoamide + CoA in the cytoplasm. 2-methylpropanoyl-coa[c]:enzyme N6-(dihydrolipoyl)lysine (EC 2.3.1.168), encoded by g.206609.CDS.4593.
- 3-methyl-2-oxopentanoate + H+ + Thiamine diphosphate → 2-Methyl-1-hydroxybutyl-TPP + CO2 in the cytoplasm. 3 methyl 2 oxopentanoate decarboxylase (EC 1.2.4.4), encoded by g.206609.CDS.3942 and g.206609.CDS.4204.
- 4-methyl-2-oxopentanoate + H+ + Thiamine diphosphate → 3-Methyl-1-hydroxybutyl-TPP + CO2 in the cytoplasm. 4-methyl-2-oxopentanoate decarboxylase (EC 1.2.4.4), encoded by g.206609.CDS.3942 and g.206609.CDS.4204.
- 3-Methyl-1-hydroxybutyl-TPP + lipoamide ⇌ S-(3-Methylbutanoyl)-dihydrolipoamide + Thiamine diphosphate in the cytoplasm. LPAMMBT (EC 1.2.4.4), encoded by g.206609.CDS.4204 and g.206609.CDS.3942.
- 2-Oxobutanoate + Hydroxy ethyl Thiamin diphosphate ⇌ (S)-2-Aceto-2-hydroxybutanoate + Thiamine diphosphate in the cytoplasm. (S)-2-Aceto-2-hydroxybutanoate pyruvate-lyase (carboxylating) (EC 2.2.1.6), encoded by g.206609.CDS.1274 and g.206609.CDS.1320.
- H+ + Pyruvate + Thiamine diphosphate → CO2 + Hydroxy ethyl Thiamin diphosphate in the cytoplasm. pyruvatethiamin diphosphate acetaldehydetransferase (EC 2.2.1.6), encoded by (g.206609.CDS.1320 and g.206609.CDS.1274) or g.206609.CDS.3863.
- (S)-2-Acetolactate + Thiamine diphosphate ⇌ Hydroxy ethyl Thiamin diphosphate + Pyruvate in the cytoplasm. 2-Acetolactate pyruvate-lyase (carboxylating) (EC 2.2.1.6), encoded by g.206609.CDS.1274 and g.206609.CDS.1320.
- Pyruvate + L-valine ⇌ 3-methyl-2-oxobutanoate + L-alanine in the cytoplasm. Valine-pyruvate aminotransferase, reversible (EC 2.6.1.66), encoded by g.206609.CDS.1509.
- 3-Carboxy-3-hydroxy-4-methylpentanoate + CoA + H+ ⇌ 3-methyl-2-oxobutanoate + Acetyl-CoA + H2O in the cytoplasm. 3-methyl-2-oxobutanoate synthase (EC 2.3.3.13, 4.1.3.12), encoded by g.206609.CDS.3859 or g.206609.CDS.165.
- 2-Oxoglutarate + L-valine ⇌ 3-methyl-2-oxobutanoate + L-glutamate in the cytoplasm. Valine Transaminase (EC 2.6.1.42, 2.6.1.6), encoded by g.206609.CDS.2965.
- 2-Oxoglutarate + L-isoleucine ⇌ 3-methyl-2-oxopentanoate + L-glutamate in the cytoplasm. Isoleucine Transaminase (EC 2.6.1.42), encoded by g.206609.CDS.2965.
- 2-Oxoglutarate + L-leucine ⇌ 4-methyl-2-oxopentanoate + L-glutamate in the cytoplasm. Leucine Transaminase (EC 2.6.1.42, 2.6.1.6, 2.6.1.67), encoded by g.206609.CDS.2965.
- S-Acetyldihydrolipoamide + Thiamine diphosphate → Hydroxy ethyl Thiamin diphosphate + lipoamide in the cytoplasm. Lipoamide synthase (EC 1.2.4.1), encoded by g.206609.CDS.3863.
- 2-methylbutanoyl-CoA(4-) + FAD ⇌ 2-methylcrotonoyl-CoA(4-) + FADH2 in the cytoplasm. (S)-2-methylbutanoyl-coa[c]:acceptor 2,3-oxidoreductase (EC 1.3.8.1, 1.3.8.7, 1.3.99.12), encoded by g.206609.CDS.1017.
- (S)-3-Hydroxyisobutyryl-CoA + H2O → 3-hydroxy-2-methylpropanoate + CoA + H+ in the cytoplasm. 3-hydroxyisobutyryl-CoA hydrolase (EC 3.1.2.4), encoded by g.206609.CDS.4272 or g.206609.CDS.4272.
- 3-hydroxy-2-methylpropanoate + NAD+ → 2-methyl-3-oxopropanoate + H+ + NADH in the cytoplasm. 3 hydroxyisobutyrate dehydrogenase (EC 1.1.1.31), encoded by g.206609.CDS.3291 or g.206609.CDS.4581 or g.206609.CDS.187 or g.206609.CDS.1689 or g.206609.CDS.2581 or g.206609.CDS.90 or g.206609.CDS.4146 or g.206609.CDS.3291 or g.206609.CDS.4581 or g.206609.CDS.187.
- 2-methyl-3-oxopropanoate + CoA + NAD+ → CO2 + NADH + Propanoyl-CoA in the cytoplasm. methylmalonate-semialdehyde dehydrogenase (EC 1.2.1.27), encoded by g.206609.CDS.2151 or g.206609.CDS.4181 or g.206609.CDS.299.
- 2 2-methylbutanoyl-CoA(4-) + O2 → 2 2-methylcrotonoyl-CoA(4-) + 2 H2O in the cytoplasm. (S)-2-methylbutanoyl-CoA:oxygen 2,3-oxidoreductase (EC 1.3.8.1), encoded by g.206609.CDS.4491.
- FAD + Isovaleryl-CoA ⇌ 3-methylbut-2-enoyl-CoA(4-) + FADH2 in the cytoplasm. 3-Methylbutanoyl-CoA:(acceptor) 2,3-oxidoreductase (EC 1.3.8.4), encoded by g.206609.CDS.1143.
- 3-methylbut-2-enoyl-CoA(4-) + ATP + Bicarbonate ⇌ trans-3-methylglutaconyl-CoA(5-) + ADP + H+ + phosphate in the cytoplasm. Methylcrotonyl-CoA carboxylase (EC 6.4.1.4), encoded by g.206609.CDS.1291 or (g.206609.CDS.1861 and unknown gene).
- Hydroxymethylglutaryl-CoA ⇌ trans-3-methylglutaconyl-CoA(5-) + H2O in the cytoplasm. (S)-3-Hydroxy-3-methylglutaryl-CoA hydro-lyase (EC 4.2.1.18), encoded by g.206609.CDS.1771 or g.206609.CDS.1771.
- 2 isobutyryl-CoA(4-) + O2 → 2 2-Methylprop-2-enoyl-CoA + 2 H2O in the cytoplasm. acyl-CoA dehydrogenase (Isobutiryl-CoA) (EC 1.3.8.1), encoded by g.206609.CDS.4491.
- FAD + isobutyryl-CoA(4-) ⇌ 2-Methylprop-2-enoyl-CoA + FADH2 in the cytoplasm. 2-Methylpropanoyl-coa[c]:(acceptor) 2,3-oxidoreductase (EC 1.3.8.1, 1.3.8.7, 1.3.99.12), encoded by g.206609.CDS.1017.
- (R)-2,3-Dihydroxy-3-methylbutanoate → 3-methyl-2-oxobutanoate + H2O in the cytoplasm. dihydroxy-acid dehydratase (2,3-dihydroxy-3-methylbutanoate) (EC 4.2.1.9), encoded by g.206609.CDS.3615.
- (R)-2,3-Dihydroxy-3-methylpentanoate → 3-methyl-2-oxopentanoate + H2O in the cytoplasm. Dihydroxy-acid dehydratase (2,3-dihydroxy-3-methylpentanoate) (EC 4.2.1.9), encoded by g.206609.CDS.3615.
- 3-Carboxy-2-hydroxy-4-methylpentanoate + NAD+ ⇌ 3-Carboxy-4-methyl-2-oxopentanoate + H+ + NADH in the cytoplasm. 3-isopropylmalate dehydrogenase (EC 1.1.1.85), encoded by g.206609.CDS.1110 or g.206609.CDS.1110.
- 3-Carboxy-4-methyl-2-oxopentanoate + H+ → 4-methyl-2-oxopentanoate + CO2 in the cytoplasm. 2-Oxo-4-methyl-3-carboxypentanoate decarboxylation (EC 1.1.1.85), encoded by g.206609.CDS.1110.
- 3-Carboxy-2-hydroxy-4-methylpentanoate ⇌ 2-Isopropylmaleate + H2O in the cytoplasm. 3-isopropylmalate dehydratase (EC 4.2.1.33), encoded by g.206609.CDS.1829 or g.206609.CDS.570 or g.206609.CDS.891 or g.206609.CDS.1828 or ((g.206609.CDS.1829 or g.206609.CDS.570) and (g.206609.CDS.891 or g.206609.CDS.1828)).
- 2-Isopropylmaleate + H2O ⇌ 3-Carboxy-3-hydroxy-4-methylpentanoate in the cytoplasm. 2-isopropylmalate hydratase (EC 4.2.1.33), encoded by g.206609.CDS.570 or g.206609.CDS.1829 or g.206609.CDS.891 or g.206609.CDS.1828 or ((g.206609.CDS.1829 or g.206609.CDS.570) and (g.206609.CDS.1828 or g.206609.CDS.891)).
- (R)-2,3-Dihydroxy-3-methylbutanoate + NADP+ ⇌ (S)-2-Acetolactate + H+ + NADPH in the cytoplasm. ketol-acid reductoisomerase (2,3-dihydroxy-3-methylbutanoate) (EC 1.1.1.86), encoded by g.206609.CDS.1154 or g.206609.CDS.1154.
- (S)-2-Acetolactate ⇌ 2-Oxo-3-hydroxyisovalerate in the cytoplasm. (S)-2-Acetolactate isomerase (EC 5.4.99.3, 1.1.1.86), encoded by g.206609.CDS.1154.
- (R)-2,3-Dihydroxy-3-methylbutanoate + NADP+ ⇌ 2-Oxo-3-hydroxyisovalerate + H+ + NADPH in the cytoplasm. ketol-acid reductoisomerase (2,3-dihydroxy-3-methylbutanoate) (EC 1.1.1.86), encoded by g.206609.CDS.1154 or g.206609.CDS.1154.
- 2-methylacetoacetyl-CoA(4-) + CoA → Acetyl-CoA + Propanoyl-CoA in the cytoplasm. 2-Methylacetyl-CoA thiolase (EC 2.3.1.16), encoded by g.206609.CDS.2903 or g.206609.CDS.4600 or g.206609.CDS.2793 or g.206609.CDS.430.
- CoA + 3-oxopropanoate + NAD+ → Acetyl-CoA + CO2 + NADH in the cytoplasm. methylmalonate-semialdehyde dehydrogenase (malonic semialdehyde) (EC 1.2.1.27), encoded by g.206609.CDS.2151 or g.206609.CDS.4181 or g.206609.CDS.299.
- Acetoacetate + Succinyl-CoA → Acetoacetyl-CoA + Succinate in the cytoplasm. 3-oxoacid CoA-transferase (Succinyl-CoA: acetoacetate) (EC 2.8.3.5), encoded by g.206609.CDS.2154 or g.206609.CDS.2034.

Genes: g.206609.CDS.1154, g.206609.CDS.4593, g.206609.CDS.1017, g.206609.CDS.4272, g.206609.CDS.4204, g.206609.CDS.3942, g.206609.CDS.3859, g.206609.CDS.165, g.206609.CDS.1274, g.206609.CDS.1320, g.206609.CDS.3863, g.206609.CDS.4491, g.206609.CDS.1143, g.206609.CDS.3615, g.206609.CDS.3291, g.206609.CDS.4581, g.206609.CDS.187, g.206609.CDS.1689, g.206609.CDS.2581, g.206609.CDS.90, g.206609.CDS.4146, g.206609.CDS.2965, g.206609.CDS.1110, g.206609.CDS.1829, g.206609.CDS.570, g.206609.CDS.891, g.206609.CDS.1828, g.206609.CDS.2903, g.206609.CDS.4600, g.206609.CDS.2793, g.206609.CDS.430, g.206609.CDS.1291, g.206609.CDS.1861, g.206609.CDS.1771, g.206609.CDS.2151, g.206609.CDS.4181, g.206609.CDS.299, g.206609.CDS.2154, g.206609.CDS.2034, g.206609.CDS.1509